Aromatic Compounds Degradation, B Ketoadipate pathway in Nocardia carnea NBRC 14403
Subsystem of EMBL GEMs Nocardia carnea NBRC 14403, a genome-scale metabolic model of Nocardia carnea NBRC 14403. It holds 9 reactions and 11 genes.
The model file names no subsystems; reactions are grouped by the subsystem or pathway that their identifiers have in BiGG, VMH, KEGG or MetaCyc, so a group may be only a fragment of its pathway.

1. 4 hydroxybenzoate NADPHoxygen oxidoreductase  3 hydroxylating (4HBHYOX), EC 1.14.13.33
   4-Hydroxybenzoate + H+ + NADPH + O2 => H2O + NADP+ + 3,4-Dihydroxybenzoate  (cytosol)
   Genes: ON22_RS06110

2. Protocatechuate 3 4 dioxygenase (PCADYOX), EC 1.13.11.3
   O2 + 3,4-Dihydroxybenzoate => 2 H+ + Cis,cis-Butadiene-1,2,4-tricarboxylate  (cytosol)
   Genes: pcaG and pcaH

3. MUCCY kt (MUCCY_kt), EC 5.5.1.2
   H+ + Cis,cis-Butadiene-1,2,4-tricarboxylate => 4-Carboxymuconolactone  (cytosol)
   Genes: ON22_RS06075

4. 4CMLCL kt (4CMLCL_kt), EC 4.1.1.44
   H+ + 4-Carboxymuconolactone => CO2 + 5-Oxo-4,5-dihydrofuran-2-acetate  (cytosol)
   Genes: ON22_RS28885

5. 3-oxoadipate enol-lactone hydrolase (OXOAEL), EC 3.1.1.24
   H2O + 5-Oxo-4,5-dihydrofuran-2-acetate => H+ + 3-Oxoadipate  (cytosol)
   Genes: pcaDC or ON22_RS24845

6. 3-oxoadipate CoA-transferase (3OADPCOAT), EC 2.8.3.6
   Succinyl-CoA + 3-Oxoadipate => 3-Oxoadipyl-CoA + Succinate  (cytosol)

7. Benzoate 1,2-dioxygenase (BZ12DOX), EC 1.14.12.10
   H+ + NADH + O2 + Benzoate => NAD+ + Cis-1,2-Dihydroxycyclohexa-3,5-diene-1-carboxylate  (cytosol)

8. 1,2-dihydrodihydroxybenzoate dehydrogenase (BZDIOLDH), EC 1.3.1.25
   NAD+ + Cis-1,2-Dihydroxycyclohexa-3,5-diene-1-carboxylate => CO2 + NADH + Catechol  (cytosol)
   Genes: ON22_RS29915 or ON22_RS32325

9. Vanillateoxygen oxidoreductase  demethylating (VNTDM), EC 1.14.13.82
   H+ + NADH + O2 + Vanillate => Formaldehyde + H2O + NAD+ + 3,4-Dihydroxybenzoate  (cytosol)
   Genes: ON22_RS16335 and ON22_RS15420